lipid IVA biosynthesis

Organism: Zea mays Il14H
Source: MaizeGDB_E2P2_Il14H E2P2 pathway table (computationally predicted pathway/genome database)

Identifier: NAGLIPASYN-PWY
Synonyms: lipid-A-precursor biosynthesis (E. coli)
Pathway class: Lipid IVA Biosynthesis
Linked pathways: UDP-N-acetyl-α-D-glucosamine -> UDP-N-acetyl-D-glucosamine biosynthesis I; lipid IVA (E. coli) -> Kdo transfer to lipid IVA I; a (3R)-3-hydroxytetradecanoyl-[acp] -> palmitate biosynthesis II (bacteria and plants)
Evidence in the reference record: experimental

Summary (from the reference record of this pathway):
Lipid A is a major cell envelop component of Gram-negative bacteria. There is no evidence of existence of lipid A in plants. However many gene homologous of the pathway have been identified from the Arabidopsis genome. It suggests that plants may use a similar pathway in synthesizing structural-similar compounds.

Steps:
1. UDP-N-acetyl-α-D-glucosamine + a (3R)-3-hydroxytetradecanoyl-[acp] => UDP-3-O-[(3R)-3-hydroxymyristoyl]-N-acetyl-α-D-glucosamine + a soluble [acyl-carrier protein] (EC 2.3.1.129; UDPNACETYLGLUCOSAMACYLTRANS-RXN)
   enzyme: acyl-[acyl-carrier-protein]--UDP-N-acetylglucosamine O-acyltransferase, encoded by Zm00028ab371460
2. UDP-3-O-[(3R)-3-hydroxymyristoyl]-N-acetyl-α-D-glucosamine + H2O => UDP-3-O-[(3R)-3-hydroxymyristoyl]-α-D-glucosamine + acetate (EC 3.5.1.108; UDPACYLGLCNACDEACETYL-RXN)
   enzyme: UDP-3-O-acyl-N-acetylglucosamine deacetylase, encoded by Zm00028ab009450
3. a (3R)-3-hydroxytetradecanoyl-[acp] + UDP-3-O-[(3R)-3-hydroxymyristoyl]-α-D-glucosamine => UDP-2-N,3-O-bis[(3R)-3-hydroxytetradecanoyl]-α-D-glucosamine + a soluble [acyl-carrier protein] + H+ (EC 2.3.1.191; UDPHYDROXYMYRGLUCOSAMNACETYLTRANS-RXN)
   enzyme: UDP-3-O-(3-hydroxymyristoyl)glucosamine N-acyltransferase, encoded by Zm00028ab314690
4. H2O + UDP-2-N,3-O-bis[(3R)-3-hydroxytetradecanoyl]-α-D-glucosamine => 2 H+ + lipid X (E. coli) + UMP (EC 3.6.1.54; LIPIDXSYNTHESIS-RXN)
   no enzyme is linked to this step in the database
5. lipid X (E. coli) + UDP-2-N,3-O-bis[(3R)-3-hydroxytetradecanoyl]-α-D-glucosamine => lipid A disaccharide (E. coli) + UDP + H+ (EC 2.4.1.182; LIPIDADISACCHARIDESYNTH-RXN)
   enzyme: lipid-A-disaccharide synthase, encoded by Zm00028ab157070
6. lipid A disaccharide (E. coli) + ATP => lipid IVA (E. coli) + ADP + H+ (EC 2.7.1.130; TETRAACYLDISACC4KIN-RXN)
   enzyme: tetraacyldisaccharide 4'-kinase, encoded by Zm00028ab031390

Genes (5): Zm00028ab371460, Zm00028ab009450, Zm00028ab314690, Zm00028ab157070, Zm00028ab031390
